# Acylcarnitine nona-4,6-dienoylcarnitine (SMP0123429, PW124885)

Organism: Homo sapiens
Category: Metabolic

## Description
nona-4,6-dienoylcarnitine is an acylcarnitine. The general role of acylcarnitines is to transport acyl-groups, organic acids and fatty acids, from the cytoplasm into the mitochondria so that they can be broken down to produce energy. As part of this process, nona-4,6-dienoic acid is first transported into the cell via the long-chain fatty acid transport protein 1 (FATP1). Once inside the cell it undergoes a reaction to form an acyl-CoA derivative called nona-4,6-dienoyl-CoA. This reaction is facilitated by the long-chain fatty-acid CoA ligase 1 protein, which adds a CoA moiety to appropriate acyl groups. Many acyl-CoA groups will then further react with other zwitterionic compounds such as carnitine (to form acylcarnitines) and amino acids (to form acyl amides). The carnitine needed to form acylcarnitines inside the cell is transported into the cell by the organic cation/carnitine transporter 2. In forming an acylcarnitine derivative, nona-4,6-dienoyl-CoA reacts with L-carnitine to form nona-4,6-dienoylcarnitine. This reaction is catalyzed by carnitine O-palmitoyltransferase. This enzyme resides in the mitochondrial outer membrane. While this reaction takes place, the nona-4,6-dienoylcarnitine is moved into the mitochondrial intermembrane space. Following the reaction, the newly synthesized acylcarnitine is transported into the mitochondrial matrix by a mitochondrial carnitine/acylcarnitine carrier protein found in the mitochondrial inner membrane. Once in the matrix, nona-4,6-dienoylcarnitine can react with the carnitine O-palmitoyltransferase 2 enzyme found in the mitochondrial inner membrane to once again form nona-4,6-dienoyl-CoA and L-carnitine. nona-4,6-dienoyl-CoA then enters into the mitochondrial beta-oxidation pathway to form aceytl-CoA. Acetyl-CoA can go on to enter the TCA cycle, or it can react with L-carnitine to form L-acetylcarnitine in a reaction catalyzed by Carnitine O-acetyltransferase. This reaction can occur in both directions, and L-acetylcarnitine and CoA can react to form acetyl-CoA and L-carnitine in certain circumstances. Finally, acetyl-CoA in the cytosol can be catalyzed by acetyl-CoA carboxylase 1 to form malonyl-CoA, which inhibits the action of carnitine O-palmitoyltransferase 1, thereby preventing nona-4,6-dienoylcarnitine from forming and thereby preventing it from being transported into the mitochondria.

## Proteins
Carnitine O-palmitoyltransferase 1, liver isoform (CPT1A, P50416); Long-chain fatty acid transport protein 1 (SLC27A1, Q6PCB7); Mitochondrial carnitine/acylcarnitine carrier protein (SLC25A20, O43772); Long-chain-fatty-acid--CoA ligase 1 (ACSL1, P33121); Acetyl-CoA carboxylase 1 (ACACA, Q13085); Malonyl-CoA decarboxylase, mitochondrial (MLYCD, O95822); Carnitine O-palmitoyltransferase 2, mitochondrial (CPT2, P23786); Carnitine O-acetyltransferase (CRAT, P43155); Transporter

## Genes in the diagram
SLC22A5

## Compounds and other labels in the diagram
Acetyl-CoA; Adenosine monophosphate; Adenosine triphosphate; Biotin; Carbon dioxide; Coenzyme A; Fatty Acids; L-Acetylcarnitine; L-Carnitine; Magnesium; Malonyl-CoA; Manganese; Pyrophosphate

## Reactions among these elements
1. Malonyl-CoA => Acetyl-CoA + Carbon dioxide; catalyst: Malonyl-CoA decarboxylase, mitochondrial (MLYCD)
2. Acetyl-CoA + L-Carnitine <=> L-Acetylcarnitine + Coenzyme A; catalyst: Carnitine O-acetyltransferase (CRAT)
3. L-Acetylcarnitine + L-Carnitine => Acetyl-CoA + Coenzyme A; catalyst: Carnitine O-acetyltransferase (CRAT)
4. Acetyl-CoA => Malonyl-CoA; catalyst: Acetyl-CoA carboxylase 1 (ACACA)

## References
PMID 1607358, PMID 8584017, PMID 14702039, PMID 12189492, PMID 7892212